Organism: Solanum lycopersicum
Source: MapMan bin assignment (MapMan store resource 539)

Genes assigned to this bin (1):
- LOC101257600 (cell division protein FtsY homolog, chloroplastic)

MapMan bin: Protein translocation > chloroplast > thylakoid membrane SRP insertion system > SRP receptor protein (cpFtsY)
Identifier: 23.1.7.4
Parent bin: Protein translocation > chloroplast > thylakoid membrane SRP insertion system
